One subsystem of AGORA2 Aminivibrio pyruvatiphilus DSM 25964, a genome-scale metabolic model of Aminivibrio pyruvatiphilus DSM 25964, version 2.01: 3 reactions and 2 genes.

1. 5-deoxy-glucuronate isomerase (EC 5.3.1.-), EC 5.3.1.30
   5-Deoxy glucuronic acid <=> 2-deoxy-5-keto-D-gluconic acid  (cytosol)
   Genes: Aminivibrio_pyruvatiphilus_DSM_25964__.RAST.CDS.494
   MetaNetX MNXR18179

2. 2-Deoxy-5-Keto-D-gluconate kinase, EC 2.7.1.92
   ATP + 2-deoxy-5-keto-D-gluconic acid => ADP + 6-phosphonato-5-dehydro-2-deoxy-D-gluconate(3-) + H+  (cytosol)
   Genes: Aminivibrio_pyruvatiphilus_DSM_25964__.RAST.CDS.494 and unknown gene
   MetaNetX MNXR8291

3. inositol 2 dehydrogenase, EC 1.1.1.18
   myo-inositol + NAD+ => 2-Inosose + H+ + NADH  (cytosol)
   Genes: Aminivibrio_pyruvatiphilus_DSM_25964__.RAST.CDS.2157
   MetaNetX MNXR3109

Genes: Aminivibrio_pyruvatiphilus_DSM_25964__.RAST.CDS.494, Aminivibrio_pyruvatiphilus_DSM_25964__.RAST.CDS.2157

Subsystem: Inositol phosphate metabolism